[NiFe] hydrogenase maturation in Virgisporangium aurantiacum

Class: Protein modification. Proteins placed by automatic annotation (unreviewed entries).

Member. Genes: hypF (Vau01_023530, A0A8J4E0A8)
  C-terminal L-cysteinyl-[HypE protein] + carbamoyl phosphate + ATP + H2O = C-terminal S-carboxamide-L-cysteinyl-[HypE protein] + AMP + phosphate + diphosphate + H(+) [RHEA:55636]
